Organism: Actinoplanes lutulentus. Proteins placed by automatic annotation (unreviewed entries).

Sub-pathway: L-kynurenine from L-tryptophan
Step 1 of 2: tryptophan 2,3-dioxygenase (EC 1.13.11.11). Genes: kynA (B0I29_105152, A0A327ZFE9)
  L-tryptophan + O2 = N-formyl-L-kynurenine [RHEA:24536]

Pathway: L-tryptophan degradation via kynurenine pathway (amino-acid degradation) in Actinoplanes lutulentus.
